Glycerophospholipid metabolism in Sphingomonas psychrotolerans

Class: Membrane lipid metabolism. Proteins placed by automatic annotation (unreviewed entries).

Member: glycerol-3-phosphate dehydrogenase [NAD(P)(+)] (EC 1.1.1.94); glycerol-3-phosphate dehydrogenase (NAD(+)) (EC 1.1.1.8). Genes: gpsA (CVN68_15375, A0A2K8MKT7)
  sn-glycerol 3-phosphate + NAD(+) = dihydroxyacetone phosphate + NADH + H(+) [RHEA:11092]
  sn-glycerol 3-phosphate + NADP(+) = dihydroxyacetone phosphate + NADPH + H(+) [RHEA:11096]
